Organism: Trichocoleus desertorum NBK24, genome GCF_030409055.1 (Cyanobacteriota); 3 of 7 orthologous groups of one pathway present.

- Dcd, dCTP deaminase (COG0717; EC 3.5.4.13): PH595_RS12120 (WP_290228360.1, 199 aa), PH595_RS17210 (WP_290222525.1, 252 aa)
  dCTP + H2O + H(+) = dUTP + NH4(+)
- ThyX, Thymidylate synthase, FAD-dependent (COG1351; EC 2.1.1.148): PH595_RS05820 (WP_315870969.1, 624 aa)
  dUMP + (6R)-5,10-methylene-5,6,7,8-tetrahydrofolate + NADPH + H(+) = dTMP + (6S)-5,6,7,8-tetrahydrofolate + NADP(+)
- Tmk, Thymidylate kinase (COG0125; EC 2.7.4.9): PH595_RS17700 (WP_290222700.1, 227 aa)
  dTMP + ATP = dTDP + ADP
Not found in this genome: NrdD (COG1328), Dut (COG0756), Dut2 (COG4508), ThyA (COG0207)

Pathway or system: Thymidylate biosynthesis.
